Carubv10013628m.g targets
Capsella rubella, PlantRegMap

Method: promoter motif matches that lie in conserved elements or pass the FunTFBS conservation filter

Targets with a functional binding site (FunTFBS) (37):
Carubv10013271m.g, Carubv10002439m.g, Carubv10012348m.g, Carubv10024210m.g, Carubv10023955m.g, Carubv10010893m.g, Carubv10010948m.g, Carubv10005975m.g, Carubv10019803m.g, Carubv10027134m.g, Carubv10007240m.g, Carubv10025143m.g, Carubv10010172m.g, Carubv10014136m.g, Carubv10005896m.g, Carubv10021109m.g, Carubv10026873m.g, Carubv10011005m.g, Carubv10025880m.g, Carubv10012149m.g, Carubv10005498m.g, Carubv10013241m.g, Carubv10014117m.g, Carubv10028331m.g, Carubv10008158m.g,
Carubv10027227m.g, Carubv10013121m.g, Carubv10005128m.g, Carubv10006156m.g, Carubv10008568m.g, Carubv10009438m.g, Carubv10001463m.g, Carubv10018672m.g, Carubv10010475m.g, Carubv10020410m.g, Carubv10025710m.g, Carubv10016535m.g

Targets with a motif in a conserved element (135):
Carubv10000080m.g, Carubv10000353m.g, Carubv10001051m.g, Carubv10001204m.g, Carubv10001231m.g, Carubv10001313m.g, Carubv10001758m.g, Carubv10001868m.g, Carubv10001976m.g, Carubv10002102m.g, Carubv10002138m.g, Carubv10002405m.g, Carubv10002784m.g, Carubv10002833m.g, Carubv10002980m.g, Carubv10003243m.g, Carubv10003298m.g, Carubv10003387m.g, Carubv10003462m.g, Carubv10003628m.g, Carubv10003666m.g, Carubv10003731m.g, Carubv10003898m.g, Carubv10004038m.g, Carubv10004144m.g,
Carubv10004529m.g, Carubv10004543m.g, Carubv10004964m.g, Carubv10004969m.g, Carubv10005742m.g, Carubv10005828m.g, Carubv10006542m.g, Carubv10007145m.g, Carubv10007338m.g, Carubv10007340m.g, Carubv10007523m.g, Carubv10007650m.g, Carubv10008128m.g, Carubv10008142m.g, Carubv10008180m.g, Carubv10008321m.g, Carubv10008771m.g, Carubv10008801m.g, Carubv10009122m.g, Carubv10009310m.g, Carubv10009396m.g, Carubv10009572m.g, Carubv10009624m.g, Carubv10009665m.g, Carubv10010142m.g,
Carubv10010300m.g, Carubv10010546m.g, Carubv10010722m.g, Carubv10011205m.g, Carubv10011301m.g, Carubv10011307m.g, Carubv10011490m.g, Carubv10011663m.g, Carubv10012045m.g, Carubv10012113m.g, Carubv10012200m.g, Carubv10012486m.g, Carubv10012800m.g, Carubv10013048m.g, Carubv10013541m.g, Carubv10013595m.g, Carubv10013656m.g, Carubv10013671m.g, Carubv10013852m.g, Carubv10013964m.g, Carubv10014031m.g, Carubv10014173m.g, Carubv10014187m.g, Carubv10014465m.g, Carubv10014612m.g,
Carubv10014661m.g, Carubv10014683m.g, Carubv10014755m.g, Carubv10015260m.g, Carubv10015274m.g, Carubv10015564m.g, Carubv10015698m.g, Carubv10015771m.g, Carubv10015973m.g, Carubv10016059m.g, Carubv10016067m.g, Carubv10016091m.g, Carubv10016209m.g, Carubv10016334m.g, Carubv10016375m.g, Carubv10016603m.g, Carubv10016719m.g, Carubv10016999m.g, Carubv10017051m.g, Carubv10017122m.g, Carubv10018180m.g, Carubv10018216m.g, Carubv10018326m.g, Carubv10018759m.g, Carubv10018805m.g,
Carubv10019221m.g, Carubv10019491m.g, Carubv10020779m.g, Carubv10020865m.g, Carubv10020897m.g, Carubv10021072m.g, Carubv10021365m.g, Carubv10021706m.g, Carubv10021795m.g, Carubv10022117m.g, Carubv10022238m.g, Carubv10022545m.g, Carubv10022881m.g, Carubv10023556m.g, Carubv10023586m.g, Carubv10023806m.g, Carubv10023959m.g, Carubv10024101m.g, Carubv10024671m.g, Carubv10025275m.g, Carubv10025298m.g, Carubv10025424m.g, Carubv10025488m.g, Carubv10025510m.g, Carubv10025659m.g,
Carubv10026217m.g, Carubv10026272m.g, Carubv10026460m.g, Carubv10026684m.g, Carubv10026867m.g, Carubv10027230m.g, Carubv10027443m.g, Carubv10027708m.g, Carubv10028224m.g, Carubv10028654m.g
